Organism: Setaria italica
Source: MapMan bin assignment (PLAZA 5.0)

Biosynthesis (164):
Seita.1G009100 Seita.1G062500 Seita.1G103500 Seita.1G147500 Seita.1G169700 Seita.1G227600 Seita.1G257700 Seita.1G259400 Seita.1G279200 Seita.1G288900 Seita.1G291100 Seita.1G292000 Seita.1G295600 Seita.1G320400 Seita.1G378900 Seita.2G057700 Seita.2G109200 Seita.2G109500 Seita.2G131800 Seita.2G151900 Seita.2G165800 Seita.2G194700 Seita.2G250400 Seita.2G290400 Seita.2G329300
Seita.2G331400 Seita.2G371200 Seita.2G390500 Seita.2G390600 Seita.2G394800 Seita.2G443900 Seita.3G006600 Seita.3G032300 Seita.3G035500 Seita.3G050100 Seita.3G070800 Seita.3G090300 Seita.3G138300 Seita.3G159300 Seita.3G167400 Seita.3G220500 Seita.3G231000 Seita.3G244300 Seita.3G249800 Seita.3G305500 Seita.3G330300 Seita.3G331200 Seita.3G346200 Seita.3G346300 Seita.3G357500
Seita.3G375100 Seita.3G375200 Seita.3G382700 Seita.3G397200 Seita.4G008300 Seita.4G023200 Seita.4G038300 Seita.4G055800 Seita.4G086100 Seita.4G096300 Seita.4G159800 Seita.4G162800 Seita.4G174900 Seita.4G190200 Seita.4G192100 Seita.4G275100 Seita.4G275200 Seita.5G025900 Seita.5G041800 Seita.5G054400 Seita.5G064500 Seita.5G065700 Seita.5G172300 Seita.5G205900 Seita.5G246700
Seita.5G280800 Seita.5G300000 Seita.5G302000 Seita.5G328800 Seita.5G336100 Seita.5G381100 Seita.5G398800 Seita.5G438200 Seita.5G450800 Seita.6G072900 Seita.6G110500 Seita.6G117900 Seita.6G146100 Seita.6G163700 Seita.6G167400 Seita.6G177000 Seita.6G188600 Seita.6G202400 Seita.6G250100 Seita.7G053300 Seita.7G087700 Seita.7G113800 Seita.7G115400 Seita.7G126900 Seita.7G129900
Seita.7G188800 Seita.7G196500 Seita.7G207200 Seita.7G238800 Seita.7G257600 Seita.7G264800 Seita.7G265100 Seita.7G317500 Seita.8G026900 Seita.8G075800 Seita.8G094900 Seita.8G115500 Seita.8G121300 Seita.8G202200 Seita.9G010200 Seita.9G028000 Seita.9G054900 Seita.9G055000 Seita.9G055100 Seita.9G055400 Seita.9G065600 Seita.9G082600 Seita.9G113300 Seita.9G115400 Seita.9G151200
Seita.9G157700 Seita.9G167800 Seita.9G175000 Seita.9G189100 Seita.9G191400 Seita.9G248200 Seita.9G251000 Seita.9G251100 Seita.9G255100 Seita.9G255300 Seita.9G267000 Seita.9G318300 Seita.9G333300 Seita.9G348400 Seita.9G353500 Seita.9G379300 Seita.9G388700 Seita.9G423200 Seita.9G431200 Seita.9G435700 Seita.9G440900 Seita.9G444000 Seita.9G449900 Seita.9G456500 Seita.9G464600
Seita.9G466000 Seita.9G471300 Seita.9G476700 Seita.9G481900 Seita.9G487400 Seita.9G505400 Seita.9G520800 Seita.9G532000 Seita.9G534400 Seita.9G550200 Seita.9G550300 Seita.9G558400 Seita.9G575100 Seita.9G575700

Degradation (86):
Seita.1G049000, Seita.1G069500, Seita.1G070700, Seita.1G075400, Seita.1G076100, Seita.1G136300, Seita.1G136500, Seita.1G137500, Seita.1G198600, Seita.1G199000, Seita.1G256900, Seita.1G257000, Seita.1G343600, Seita.2G046000, Seita.2G062200, Seita.2G066900, Seita.2G117700, Seita.2G218400, Seita.3G047800, Seita.3G076500, Seita.3G096900, Seita.3G097000, Seita.3G097200, Seita.3G144400, Seita.3G165100,
Seita.3G183700, Seita.3G382100, Seita.3G383600, Seita.4G001900, Seita.4G130600, Seita.4G157000, Seita.4G160500, Seita.4G262700, Seita.5G021800, Seita.5G032100, Seita.5G032200, Seita.5G047000, Seita.5G125800, Seita.5G156300, Seita.5G207800, Seita.5G262900, Seita.6G029400, Seita.6G067600, Seita.6G067700, Seita.6G067800, Seita.6G068000, Seita.6G111400, Seita.6G128400, Seita.6G151000, Seita.7G007900,
Seita.7G032500, Seita.7G166600, Seita.7G166900, Seita.7G167000, Seita.7G196500, Seita.7G236000, Seita.7G270500, Seita.7G280800, Seita.7G314500, Seita.8G022200, Seita.8G079100, Seita.8G126600, Seita.8G149600, Seita.8G150700, Seita.8G174100, Seita.8G175000, Seita.8G209800, Seita.8G212300, Seita.8G214400, Seita.9G026100, Seita.9G078700, Seita.9G118100, Seita.9G191400, Seita.9G192300, Seita.9G230800,
Seita.9G256000, Seita.9G256700, Seita.9G312800, Seita.9G329100, Seita.9G330700, Seita.9G333300, Seita.9G481900, Seita.9G514300, Seita.9G514400, Seita.9G575100, Seita.9G575700

Racemization (5):
Seita.5G049300 Seita.5G049700 Seita.5G086400 Seita.7G193800 Seita.9G355400

MapMan bin: Amino acid metabolism
Identifier: 4
Child terms with annotated genes: Amino acid metabolism > biosynthesis (164); Amino acid metabolism > degradation (86); Amino acid metabolism > amino acid racemization (5)
